2592067.3 (emmamglass/ProbioticsAndWomensHealth): Ubiquinone and other terpenoid-quinone biosynthesis
Organism: Tsukamurella asaccharolytica
23 reactions and 32 genes.
The model file names no subsystems; reactions are grouped by the subsystem or pathway that their identifiers have in BiGG, VMH, KEGG or MetaCyc, so a group may be only a fragment of its pathway.
Gene identifiers with a prefix, such as noh:G5V57_24755, appear to be sequence matches in KEGG and can belong to other species.

reaction | equation | compartment | EC | gene rule | PMID
R05614 | S-Adenosyl-L-methionine + 2-Octaprenyl-3-methyl-5-hydroxy-6-methoxy-1,4-benzoquinone ⇌ S-Adenosyl-homocysteine + Ubiquinone-8 + 3 H+ | cytosol | 2.1.1.64 | noh:G5V57_24755 or chn:A605_06570 or ros:CTJ15_09940 or sus:Acid_7436 or nsr:NS506_03665 | -
S-Adenosyl-L-Methionine:3-(All-Trans-Octaprenyl)Benzene-1,2-Diol 2-O-Methyltransferase | 2-Octaprenyl-6-hydroxyphenol + S-Adenosyl-L-methionine ⇌ 2-Octaprenyl-6-methoxyphenol + S-Adenosyl-homocysteine + H+ | cytosol | 2.1.1.222 | noh:G5V57_24755 or chn:A605_06570 or ros:CTJ15_09940 or sus:Acid_7436 or nsr:NS506_03665 | -
S-Adenosyl-L-Methionine:3-Polyprenylcatechol 1-O-Methyltransferase; | 3-Polyprenylcatechol + S-Adenosyl-L-methionine ⇌ 2-Polyprenyl-6-methoxyphenol + S-Adenosyl-homocysteine + H+ | cytosol | 2.1.1.-, 2.1.1.222 | noh:G5V57_24755 or chn:A605_06570 or ros:CTJ15_09940 or sus:Acid_7436 or nsr:NS506_03665 | -
R08781 | 2-Polyprenyl-3-methyl-5-hydroxy-6-methoxy-1,4-benzoquinone + S-Adenosyl-L-methionine ⇌ Q + S-Adenosyl-homocysteine | cytosol | 2.1.1.114, 2.1.1.64 | noh:G5V57_24755 or chn:A605_06570 or ros:CTJ15_09940 or sus:Acid_7436 or nsr:NS506_03665 | -
R08774 | 2-Polyprenyl-6-methoxy-1,4-benzoquinone + S-Adenosyl-L-methionine ⇌ 2-Polyprenyl-3-methyl-6-methoxy-1,4-benzoquinone + S-Adenosyl-homocysteine + H+ | cytosol | 2.1.1.201 | noz:DMB37_36850 or tsm:ASU32_03755 or actp:B6G06_08035 or psuu:Psuf_036920 | -
S-Adenosyl-L-Methione:Demethylmenaquinone Methyltransferase | 2dmmq7 + S-Adenosyl-L-methionine ⇌ S-Adenosyl-homocysteine + H+ + mql7 | cytosol | 2.1.1.163 | noz:DMB37_36850 or tsm:ASU32_03755 or actp:B6G06_08035 or psuu:Psuf_036920 | -
S-adenosyl-L-methione:demethylmenaquinol methyltransferase | Demethylmenaquinol + S-Adenosyl-L-methionine ⇌ S-Adenosyl-homocysteine + H+ + Menaquinol | cytosol | 2.1.1.163 | noz:DMB37_36850 or tsm:ASU32_03755 or actp:B6G06_08035 or psuu:Psuf_036920 | -
Nadh:Menaquinone Oxidoreductase | mql7 + NADH + H+ ⇌ Menaquinol + NAD | cytosol | 1.6.5.2 | mez:Mtc_0686 or dat:HRM2_16600 or tim:GMBLW1_13230 or tsm:ASU32_12750 or ske:Sked_27260 or nba:CUN60_06270 | -
4-hydroxy-3-polyprenylbenzoate carboxy-lyase | 2-Polyprenylphenol + CO2 ⇌ 4-Hydroxy-3-polyprenylbenzoate + H+ | cytosol | 4.1.1.- | din:Selin_2041 or miz:BAB75_13985 | -
rxn03397_c | 2-Octaprenyl-6-methoxy-1,4-benzoquinone + S-Adenosyl-L-methionine → 2-Octaprenyl-3-methyl-6-methoxy-1,4-benzoquinone + S-Adenosyl-homocysteine + H+ | cytosol | 2.1.1.201 | noz:DMB37_36850 or tsm:ASU32_03755 or actp:B6G06_08035 or psuu:Psuf_036920 | -
RXN-2562 | delta-Tocopherol + S-Adenosyl-L-methionine → beta-Tocopherol + S-Adenosyl-homocysteine + H+ | cytosol | 2.1.1.95 | cig:E7741_08695 or cman:A9D14_18045 | -
S-adenosyl-L-methionine:gamma-tocopherol 5-O-methyltransferase | gamma-Tocopherol + S-Adenosyl-L-methionine → Vitamin E + S-Adenosyl-homocysteine + H+ | cytosol | 2.1.1.95 | cig:E7741_08695 or cman:A9D14_18045 | -
Tyrosine Transaminase | L-Tyrosine + 2-Oxoglutarate ⇌ L-Glutamate + p-hydroxyphenylpyruvate | cytosol | 2.6.1.1, 2.6.1.5, 2.6.1.57 | tsm:ASU32_22990 or tsm:ASU32_10965 or dga:DEGR_18820 | -
4-Hydroxyphenylpyruvate-Dioxygenase-Rxn.E | O2 + p-hydroxyphenylpyruvate → Homogentisate + CO2 | cytosol | 1.13.11.27 | tsm:ASU32_22490 | -
Menf | Chorismate ⇌ Isochorismate | cytosol | 5.4.4.2, 5.4.99.6 | tsm:ASU32_21035 | -
Sephchc Synthase | 2-Oxoglutarate + H+ + Isochorismate → 2-Succinyl-5-enolpyruvyl-6-hydroxy-3-cyclohexene-1-carboxylate + CO2 | cytosol | 2.2.1.9 | tsm:ASU32_03740 | -
(1R,6R)-6-hydroxy-2-succinylcyclohexa-2,4-diene-1-carboxylate hydrolyase (2-succinylbenzoate-forming) | SHCHC → Succinylbenzoate + H2O | cytosol | 4.2.1.113 | tsm:ASU32_03685 | -
O-Succinylbenzoate:CoA ligase (AMP-forming) | Succinylbenzoate + ATP + CoA → Succinylbenzoyl-CoA + PPi + AMP + H+ | cytosol | 6.2.1.26 | tsm:ASU32_03620 | -
Naphthoate Synthase | Succinylbenzoyl-CoA + H+ ⇌ H2O + 1,4-Dihydroxy-2-naphthoyl-CoA | cytosol | 4.1.3.36 | tsm:ASU32_03680 | -
1,4-dihydroxy-2-naphthoyl-CoA hydrolase | 1,4-Dihydroxy-2-naphthoyl-CoA + H2O → 1-4-Dihydroxy-2-naphthoate + CoA + H+ | cytosol | 3.1.2.28 | tsm:ASU32_12555 or tmb:Thimo_3316 | -
rxn04673 | Phytyl diphosphate + 1-4-Dihydroxy-2-naphthoate → Demethylphylloquinone + CO2 + PPi + 2 H+ | cytosol | 2.5.1.- | tsm:ASU32_03605 | -
rxn04674 | Demethylphylloquinone + S-Adenosyl-L-methionine → Vitamin K1 + S-Adenosyl-homocysteine + H+ | cytosol | 2.1.1.163 | noz:DMB37_36850 or tsm:ASU32_03755 or actp:B6G06_08035 or psuu:Psuf_036920 | -
4-Hydroxybenzoyl-CoA hydrolase | 4-Hydroxybenzoyl-CoA + H2O → CoA + H+ + 4-Hydroxybenzoate | cytosol | 3.1.2.23 | ptx:ABW99_11395 | -